A KEGG organism pathway
Organism: Ursus arctos (brown bear) (Eukaryotes > Animals > Mammals > Carnivora)
Projected from a reference pathway through KEGG orthologs, so not all of it need apply to this organism.

[Reaction sequence 1]
(1) UDP-glucose <=> UDP-glucuronate. UDP-glucose + H2O + 2 NAD+ <=> UDP-glucuronate + 2 NADH + 2 H+ (R00286, EC 1.1.1.22). Catalysed by UDPglucose 6-dehydrogenase: UGDH (113262425).
(2) UDP-glucuronate <=> beta-D-Glucuronoside. UDP-glucuronate + ROH <=> UDP + beta-D-Glucuronoside (R01383, EC 2.4.1.17). Catalysed by glucuronosyltransferase: 113250325, 113262548, 113262550, 113262552, 125283434, 125280979, 125283091, 125283092, 125283435, 125283436, 125281344, 130542426, 130542430, 125283093, 130543210.
(3) beta-D-Glucuronoside => D-Glucuronate. H2O + beta-D-Glucuronoside <=> D-Glucuronate + Alcohol (R01478, EC 3.2.1.31). Catalysed by beta-glucuronidase: GUSB (113267745); klotho: KL (113251248).
(4) D-Glucuronate <=> L-Gulonate. L-Gulonate + NADP+ <=> D-Glucuronate + NADPH + H+ (R01481, EC 1.1.1.2). Catalysed by alcohol dehydrogenase (NADP+): AKR1A1 (113254739).
(5) L-Gulonate <=> 3-Dehydro-L-gulonate. L-Gulonate + NAD+ <=> 3-Dehydro-L-gulonate + NADH + H+ (R02640, EC 1.1.1.45). Catalysed by L-gulonate 3-dehydrogenase: CRYL1 (113251169).
(6) 3-Dehydro-L-gulonate <=> L-Xylulose. 3-Dehydro-L-gulonate <=> L-Xylulose + CO2 (R01905, EC 4.1.1.34). Catalysed by dehydro-L-gulonate decarboxylase: BKGD (113259830).
(7) L-Xylulose <=> Xylitol. Xylitol + NADP+ <=> L-Xylulose + NADPH + H+ (R01904, EC 1.1.1.10). Catalysed by L-xylulose reductase: DCXR (113244486).
(8) Xylitol <=> D-Xylulose. Xylitol + NAD+ <=> D-Xylulose + NADH + H+ (R01896, EC 1.1.1.14). Catalysed by L-iditol 2-dehydrogenase: SORD (113269562).
(9) D-Xylulose <=> D-Xylulose 5-phosphate. ATP + D-Xylulose <=> ADP + D-Xylulose 5-phosphate (R01639, EC 2.7.1.17). Catalysed by xylulokinase: XYLB (113253787).

[Further reactions]
D-Glucose 1-phosphate => UDP-glucose. UTP + D-Glucose 1-phosphate <=> Diphosphate + UDP-glucose (R00289, EC 2.7.7.9). Catalysed by UTP--glucose-1-phosphate uridylyltransferase: UGP2 (113245016).
Xylitol <=> D-Xylose. Xylitol + NADP+ <=> D-Xylose + NADPH + H+ (R01431, EC 1.1.1.21). Catalysed by aldehyde reductase: AKR1B1 (113264345).
D-Xylose => D-Xylonolactone. D-Xylose + NADP+ <=> D-Xylonolactone + NADPH + H+ (R01430, EC 1.1.1.179). Catalysed by dihydrodiol dehydrogenase / D-xylose 1-dehydrogenase (NADP): DHDH (113243321).
D-Ribulose 5-phosphate <=> D-Xylulose 5-phosphate (R01529, EC 5.1.3.1). Catalysed by ribulose-phosphate 3-epimerase: RPE (113250510).
D-Ribulose <=> D-Ribulose 5-phosphate. ATP + D-Ribulose <=> ADP + D-Ribulose 5-phosphate (R01526, EC 2.7.1.47). Catalysed by D-ribulokinase: FGGY (113254608).
L-Arabitol <=> L-Arabinose. L-Arabitol + NAD+ <=> L-Arabinose + NADH + H+ (R01758, EC 1.1.1.21). Catalysed by aldehyde reductase: AKR1B1.
L-Arabitol <=> L-Arabinose. L-Arabitol + NADP+ <=> L-Arabinose + NADPH + H+ (R01759, EC 1.1.1.21). Catalysed by aldehyde reductase: AKR1B1.
D-Ribitol 5-phosphate <=> CDP-ribitol. CTP + D-Ribitol 5-phosphate <=> Diphosphate + CDP-ribitol (R02921, EC 2.7.7.40). Catalysed by D-ribitol-5-phosphate cytidylyltransferase: CRPPA (113260950).

[Compounds on the reference map, across all species]
Pyruvate; 2-Oxoglutarate; UDP-glucose; D-Glucose 1-phosphate; Glycerone phosphate; Glycerol; UDP-glucuronate; D-Xylose; D-Glucuronate; D-Ribulose 5-phosphate; 2-Dehydro-3-deoxy-D-gluconate; D-Arabinose; D-Xylulose 5-phosphate; L-Arabinose; Glycolaldehyde; D-Ribulose; D-Xylulose; L-Xylulose; D-Galacturonate; Xylitol; 2,5-Dioxopentanoate; Pectate; Ribitol; D-Lyxose; D-Xylonate; L-Ribulose; D-Mannonate; L-Arabitol; D-Tagaturonate; 3-Dehydro-L-gulonate; Pectin; CDP-ribitol; L-Gulonate; D-Altronate; D-Fructuronate; D-Ribitol 5-phosphate; L-Ribulose 5-phosphate; L-Lyxose; D-Arabitol; D-Xylonolactone; Digalacturonate; L-Glyceraldehyde; D-Xylono-1,4-lactone; beta-D-Glucuronoside; L-Xylulose 5-phosphate; 2-Dehydro-3-deoxy-D-xylonate; 5-Dehydro-4-deoxy-D-glucuronate; (4S)-4,6-Dihydroxy-2,5-dioxohexanoate; (4R,5S)-4,5,6-Trihydroxy-2,3-dioxohexanoate; D-Glucuronate 1-phosphate; L-Xylonate; L-Lyxonate; 4-(4-Deoxy-alpha-D-gluc-4-enuronosyl)-D-galacturonate; L-Xylulose 1-phosphate; 3-Dehydro-L-gulonate 6-phosphate; L-Galactonate; 2-Dehydro-3-deoxy-L-galactonate; D-Ribulose 1-phosphate; 4-Deoxy-L-threo-hex-4-enopyranuronate

The pathway described above: Pentose and glucuronate interconversions - Ursus arctos (brown bear)
KEGG pathway uah00040
Class: Metabolism > Carbohydrate metabolism

[Modules complete in this genome]
Glucuronate pathway (uronate pathway) (M00014)

[Related pathways]
Glycolysis / Gluconeogenesis; Citrate cycle (TCA cycle); Pentose phosphate pathway; Galactose metabolism; Ascorbate and aldarate metabolism; Starch and sucrose metabolism; Amino sugar and nucleotide sugar metabolism; Glycerolipid metabolism; Inositol phosphate metabolism; Riboflavin metabolism
